# Mycolicibacterium crocinum JCM 16369

Carbohydrate-active enzymes of this genome, by CAZy family (locus or protein name [GenBank protein]).
Taxonomy ID: 388459
Lineage: cellular organisms; Bacteria; Bacillati; Actinomycetota; Actinomycetes; Mycobacteriales; Mycobacteriaceae; Mycolicibacterium
Glycoside Hydrolases (GH) in 55 proteins; GlycosylTransferases (GT) in 68 proteins; Carbohydrate Esterases (CE) in 21 proteins; Carbohydrate-Binding Modules (CBM) in 5 proteins

GH2
  MI149_06320 [ULN44222.1]
  MI149_16475 [ULN39355.1]
GH3
  MI149_02140 [ULN41962.1]
GH4
  MI149_15295 (MelA) [ULN39149.1]
GH5
  MI149_10085 [ULN44291.1]
GH6
  MI149_01955 [ULN44654.1]
GH13
  MI149_16835 [ULN39422.1]
  MI149_22205 [ULN40359.1]
  MI149_23925 (TreS) [ULN40659.1]
  MI149_20825 [ULN40121.1]
  MI149_14540 (TreY) [ULN44176.1]
GH15
  MI149_07120 (fragment) [ULN42858.1]
  MI149_17375 [ULN39524.1]
  MI149_07115 (fragment) [ULN42857.1]
  MI149_20165 [ULN40005.1]
GH16
  MI149_05070 [ULN42494.1]
  MI149_11515 [ULN43633.1]
  MI149_08310 [ULN43069.1]
  MI149_11520 [ULN43634.1]
  MI149_06195 [ULN44218.1]
  MI149_02775 [ULN44670.1]
GH18
  MI149_11895 [ULN43704.1]
GH38
  MI149_05600 [ULN42588.1]
GH39
  MI149_23810 [ULN40640.1]
  MI149_03515 [ULN42211.1]
GH57
  MI149_09490 [ULN43274.1]
GH63
  MI149_29075 [ULN41560.1]
GH65
  MI149_12735 (OtsB) [ULN43850.1]
  MI149_07500 [ULN42926.1]
GH76
  MI149_03160 [ULN42142.1]
GH77
  MI149_17215 (MalQ) [ULN39493.1]
  MI149_23200 (MalQ) [ULN40535.1]
GH178
  MI149_15120 [ULN39119.1]
GH183
  MI149_10415 [ULN43436.1]
  MI149_19405 [ULN39872.1]
  MI149_19310 [ULN39855.1]
  MI149_19715 [ULN39924.1]
  MI149_27235 [ULN44584.1]
GHnc
  MI149_15945 [ULN39263.1]
  MI149_28535 [ULN44609.1]
  MI149_23055 [ULN44502.1]
  MI149_23665 (fragment) [ULN40614.1]
  MI149_29940 [ULN44718.1]
  MI149_28675 [ULN44613.1]
  MI149_21360 [ULN40210.1]
  MI149_20480 [ULN40061.1]
  MI149_08315 [ULN43070.2]
  MI149_23545 [ULN40595.1]
  MI149_24825 [ULN40820.1]
  MI149_18565 [ULN39725.1]
GT1
  MI149_12225 [ULN43765.1]
  MI149_02105 [ULN44657.1]
  MI149_03885 [ULN42281.1]
  MI149_14325 [ULN44137.1]
  MI149_11705 [ULN43669.1]
  MI149_16030 [ULN39275.1]
GT2
  MI149_08285 [ULN43064.1]
  MI149_04520 [ULN42391.1]
  MI149_08380 [ULN43081.1]
  MI149_15760 [ULN39233.1]
  MI149_28025 [ULN41379.1]
  MI149_13040 [ULN43903.1]
  MI149_27865 [ULN41352.1]
  MI149_08300 [ULN43067.1]
  MI149_25785 [ULN40991.1]
  MI149_26745 [ULN44570.1]
  MI149_27705 [ULN41327.1]
  MI149_08290 [ULN43065.1]
  MI149_05825 (MftF) [ULN42626.1]
  MI149_08145 [ULN43038.1]
  MI149_15880 [ULN39252.1]
  MI149_15015 [ULN39099.1]
  MI149_05440 [ULN42557.1]
  MI149_08130 [ULN43035.1]
  MI149_08295 [ULN43066.1]
  MI149_03525 [ULN42213.1]
GT4
  MI149_09495 [ULN43275.1]
  MI149_15130 [ULN39121.1]
  MI149_03495 [ULN42207.1]
  MI149_18945 [ULN39792.1]
  MI149_02055 [ULN41947.1]
  MI149_16710 [ULN44398.1]
  MI149_23140 (GlgA) [ULN40526.1]
  MI149_04180 (MshA) [ULN44192.1]
  MI149_13090 [ULN43911.1]
  MI149_08125 [ULN43034.1]
  MI149_04240 [ULN42344.1]
  MI149_03505 [ULN42209.1]
  MI149_04210 [ULN42338.1]
  MI149_04695 [ULN42423.1]
  MI149_05490 (fragment) [ULN42567.1]
GT4+GT4
  MI149_04245 [ULN42345.1]
GT9
  MI149_08170 [ULN43043.1]
  MI149_08150 [ULN43039.1]
GT20
  MI149_25950 [ULN41022.1]
GT26
  MI149_05525 [ULN42573.1]
GT28
  MI149_18795 (MurG) [ULN44426.2]
GT35
  MI149_22200 [ULN40358.1]
  MI149_16200 [ULN39306.1]
GT39
  MI149_23700 [ULN40621.1]
GT51
  MI149_29010 [ULN44618.1]
  MI149_26940 (Pona2) [ULN41192.1]
  MI149_28220 (Pona2) [ULN41412.1]
GT53
  MI149_27920 [ULN41362.1]
  MI149_27930 [ULN41364.1]
  MI149_27925 [ULN41363.1]
GT81
  MI149_23160 [ULN40529.1]
GT83
  MI149_18225 [ULN39662.1]
GT85
  MI149_27915 [ULN41361.1]
GT87
  MI149_18900 [ULN39784.1]
  MI149_07070 (fragment) [ULN42849.1]
GT89
  MI149_28010 [ULN41376.1]
GT119
  MI149_18800 (FtsW) [ULN39766.1]
  MI149_00240 [ULN41630.1]
GT121
  MI149_04220 [ULN42340.1]
GTnc
  MI149_12580 (AftC) [ULN43825.1]
  MI149_05515 [ULN42571.1]
  MI149_08120 (fragment) [ULN43033.2]
CE1
  MI149_09850 [ULN44289.2]
  MI149_27995 [ULN44595.1]
  MI149_28000 [ULN41375.1]
  MI149_16845 [ULN39424.1]
  MI149_28465 [ULN44607.1]
  MI149_10595 [ULN43466.1]
  MI149_28005 [ULN44596.1]
CE4
  MI149_26700 (PuuE) [ULN41154.1]
  MI149_06650 [ULN42773.1]
CE5
  MI149_23370 [ULN44512.1]
  MI149_27440 [ULN41278.1]
  MI149_23375 [ULN40563.1]
  MI149_10435 [ULN43440.1]
  MI149_16005 [ULN44387.1]
  MI149_23380 [ULN40564.1]
  MI149_26060 [ULN44557.1]
  MI149_23385 [ULN40565.1]
  MI149_26030 [ULN41036.1]
CE9
  MI149_28455 (NagA) [ULN41453.1]
CE14
  MI149_06575 (McA) [ULN42759.1]
  MI149_23280 (MshB) [ULN40548.1]
CBM2+CBM2+GH5
  MI149_01125 [ULN41783.1]
CBM48+GH13
  MI149_14535 (TreZ) [ULN44175.1]
  MI149_14545 (GlgX) [ULN44177.1]
  MI149_22210 (GlgB) [ULN40360.1]
  MI149_01245 (GlgX) [ULN41807.1]